Folate transport and metabolism - Novosphingobium capsulatum
KEGG pathway ncp04981
Organism: Novosphingobium capsulatum (Prokaryotes > Bacteria > Alphaproteobacteria > Novosphingobium)
Projected from a reference pathway through KEGG orthologs, so not all of it need apply to this organism.
Only part of this genome's gene assignments is listed here.
Class: Organismal Systems > Digestive system

Genes:
  thyA (U0041_13235): thymidylate synthase [K00560; EC 2.1.1.45]
  glyA (U0041_14080): glycine hydroxymethyltransferase [K00600; EC 2.1.2.1]
